LPS lipid A biosynthesis in Chlorobaculum thiosulfatiphilum

Class: Bacterial outer membrane biogenesis. Proteins placed by automatic annotation (unreviewed entries).

Member: UDP-3-O-(3-hydroxymyristoyl)glucosamine N-acyltransferase (EC 2.3.1.191). Genes: lpxD (FGF66_11225, A0A5C4S1S3)
  a UDP-3-O-[(3R)-3-hydroxyacyl]-alpha-D-glucosamine + a (3R)-hydroxyacyl-[ACP] = a UDP-2-N,3-O-bis[(3R)-3-hydroxyacyl]-alpha-D-glucosamine + holo-[ACP] + H(+) [RHEA:53836]
